MapMan bin: External stimuli response > temperature > cold response > cold-responsive mRNA chaperone (CSD)
Species: Physcomitrium patens
Database: MapMan bin assignment (PLAZA 5.0)
Identifier: 26.4.3.2
Parent bin: External stimuli response > temperature > cold response

Genes assigned to this bin (6):
LOC112282656, LOC112282897, LOC112283522, Pp3c5_7880, Pp3s42_340, Pp3s42_344
